Organism: Mus musculus

Inferred computationally, by protein orthology, from the curated human pathway; names of forms and residue numbers follow that pathway's proteins.

Steps:

1. Conjugation of SUMO1 to UBA2:SAE1
Equation: ATP + UBA2:SAE1 + SUMO1 => SUMO1:UBA2:SAE1 + AMP + PPi
Takes place in: nucleoplasm
Enzyme or catalyst: UBA2:SAE1, SUMO activating enzyme activity (active unit: UBA2)
Where:
  UBA2:SAE1 = complex of UBA2, SAE1
  SUMO1:UBA2:SAE1 = complex of SUMO1:UBA2, SAE1
  SUMO1:UBA2 = complex of SUMO1-C173-UBA2 (Uba2), UBA2-G97-SUMO1
  SUMO1-C173-UBA2 (Uba2): with S-(glycyl)-L-cysteine (Cys-Gly) at 173
  UBA2-G97-SUMO1: with S-(glycyl)-L-cysteine (Cys-Gly) at 97
Evidence (PubMed): 20501649, 10187858, 9920803, 19107418, 20164921
Follows, from another pathway: SENP1,2,5 proteolytically process SUMO1
Leads on, in another pathway, to: Transfer of SUMO1 from E1 to UBE2I (UBC9)

Genes (3): Sae1, Sumo1, Uba2

Pathway: SUMO is conjugated to E1 (UBA2:SAE1)
Reactome R-MMU-3065676

Part of: Processing and activation of SUMO

Evidence (PubMed): 19923268, 21102611, 20674646, 20164921